Oxidative phosphorylation in Bradyrhizobium daqingense

Class: Energy metabolism. Proteins placed by automatic annotation (unreviewed entries).

Member: cytochrome-c oxidase (EC 7.1.1.9). Genes: IQ17_02313 (A0A562LH63), IQ17_00540 (A0A562LUR1)
  4 Fe(II)-[cytochrome c] + O2 + 8 H(+)(in) = 4 Fe(III)-[cytochrome c] + 2 H2O + 4 H(+)(out) [RHEA:11436]
Other members. Genes: IQ17_00537 (A0A562LUR3)
